Vitamin B6-dependent and responsive disorders
Rattus norvegicus pathway, WikiPathways WP4228
This pathway was inferred from Homo sapiens pathway WP4228.gpml (WP4228_r128520) with a 93.0% conversion rate.
Classified as: hypophosphatasia; proline metabolic pathway; childhood hypophosphatasia; hypophosphatasia pathway; vitamin B6 metabolic pathway; pyridoxine-dependent epilepsy; infantile hypophosphatasia; epilepsy; hyperprolinemia type II pathway; lysine degradation pathway; hyperprolinemia type 2; early-onset vitamin B6-dependent epilepsy; disease pathway; pyridoxamine 5'-phosphate oxidase deficiency; neural cell

Vitamin B6 is absorbed in different vitamers, which undergo several (de)phosphorylation steps, to be able to pas the blood-brain barrier. Within the brain, PLP (pyridoxal-P) is the only active cofactor for intracellular enzyme reactions. PLP catalyses over 100 reactions, mainly related to amino acids and neurotransmitter metabolism. Bold lines in the pathway diagram show how the major source of PLP is divided in the body.
A number of genetic defects have been identified as the underlying cause of vitamin B6 dependent epilepsies, particularly occurring in the neonatal life stage, which could lead to irreversible brain damage or death. 
The disorders related to this pathway can be divided in two categories: reduced production/availability of PLP or inactivation of PLP by formation of Knoevenagel products.
Specific biomarkers from urine, plasma or cerebrospinal fluid (CSF) exist to distinguish the disorders.
Oral treatment with PL or PLP is available, as well as intrauterine treatment with vitamin B6 for mothers in the early stages of pregnancy.

This pathway was inspired by Ed. 5 Chapter 34 of the book of Blau (ISBN 9783030677268) (ed.4 Chapter 11).

How the pathway is wired (the order is not curated; it follows the arrows of the diagram):
1. Vitamin B6 is converted to Pyridoxal-P
2. Vitamin B6 is converted to Pyridoxamine-p
3. Vitamin B6 is converted to Pyridoxine-glucoside
4. Pyridoxal-P modifies pyridoxal (catalysed by Akp3; dephosphorylation)
5. pyridoxal modifies Pyridoxal-P (catalysed by RGD1566085 (Pdxkl1); rephoshorylation)
6. Pyridoxal-P is converted to PLP (TNSAP)
7. PLP inhibits Pnpo (Feedback inhibitions)
8. PLP leads to Blood
9. PLP leads to Blood-brain barrier (catalysed by Alpl; linked disease: Congential hypophosphatasia; Transport possible due to hydrolysis; hydrolysis)
10. Blood leads to Cell membrane
11. Cell membrane leads to Pyridoxal
12. Pyridoxal modifies PLP (catalysed by RGD1566085 (Pdxkl1); Rhea 10225; Rephosphorylation)
13. PLP inhibits Pnpo (Feedback inhibition)
14. PLP binds Plpbp (linked disease: PLP-binding protein deficiency)
15. Blood-brain barrier leads to Pyridoxal (Transport possible due to hydrolysis; hydrolysis)
16. Pyridoxamine-p modifies Pyridoxamine (catalysed by Akp3; dephosphorylation)
17. Pyridoxamine modifies Pyridoxamine-p (catalysed by RGD1566085 (Pdxkl1); rephosphorylation)
18. Pyridoxamine-p is converted to PLP (catalysed by Pnpo; linked disease: PNPO deficiency)
19. Pyridoxamine-p leads to Pyridoxamine (dashed line)
20. Pyridoxamine modifies Pyridoxamine-p (catalysed by RGD1566085 (Pdxkl1); Phosphate kinase)
21. Pyridoxamine-p is converted to PLP (catalysed by Pnpo; linked disease: PNPO deficiency; Rhea 25105; Oxidation)
22. Pyridoxine-glucoside is converted to Pyridoxine
23. Pyridoxine modifies Pyridoxine-P (catalysed by RGD1566085 (Pdxkl1); Rephosphorylation)
24. Pyridoxine-P is converted to PLP (catalysed by Pnpo; linked disease: PNPO deficiency)
25. Pyridoxine-P leads to Pyridoxine (dashed line)
26. Pyridoxine modifies Pyridoxine-P (catalysed by RGD1566085 (Pdxkl1); Phosphate kinase)
27. Pyridoxine-P is converted to PLP (catalysed by Pnpo; linked disease: PNPO deficiency; Rhea 25109; Oxidation)
28. L-lysine is converted to 2-keto 6-aminocaproic acid
29. L-lysine is converted to Saccharopine
30. 2-keto 6-aminocaproic acid is converted to Piperideine-2-carboxylate
31. Piperideine-2-carboxylate is converted to Pipecolic acid
32. Pipecolic acid is converted to P6C
33. P6C leads to Alpha aminoadipic semialdehyde
34. P6C inhibits PLP (Knoevenagel condensation; Leads to cerebral PLP deficiency)
35. Alpha aminoadipic semialdehyde leads to P6C
36. Alpha aminoadipic semialdehyde is converted to alpha aminoadipic acid (catalysed by Aldh7a1; linked disease: Pyridoxine dependent epilepsy (PDE))
37. Saccharopine leads to Alpha aminoadipic semialdehyde
38. L-proline is converted to P5C
39. P5C inhibits PLP (Knoevenagel condensation)
40. P5C is converted to Glutamic semialdehyde (Sponteneous reaction)
41. Glutamic semialdehyde is converted to P5C (Sponteneous reaction)
42. Glutamic semialdehyde is converted to Glutamic acid (catalysed by P5C dehydrogenase; linked disease: Hyperprolinaemia type II; Rhea 30236; P5C dehydrogenase)
43. Alpl binds Pigv (attachment to cellular membrane by anchor system)
44. Pigv binds Alpl (attachment to cellular membrane by anchor system)

Members (7): Plpbp, Pnpo, Alpl, Akp3, Aldh7a1, Pigv, Pdxkl1

Compounds: 2-keto 6-aminocaproic acid (CHEBI:17534), L-lysine (CHEBI:18019), pyridoxal (CHEBI:17310), Pipecolic acid (CHEBI:30913), P5C (CHEBI:17388), PLP (CHEBI:18405), Pyridoxamine-p (CHEBI:18335), Pyridoxal-P (CHEBI:18405), Piperideine-2-carboxylate (CHEBI:16187), Vitamin B6 (CHEBI:27306), Pyridoxal (CHEBI:17310), Glutamic semialdehyde (CHEBI:58066), Saccharopine (CHEBI:16927), L-proline (CHEBI:17203), Pyridoxine-P (CHEBI:28803), Pyridoxamine (CHEBI:57761), Glutamic acid (CHEBI:29985), Alpha aminoadipic semialdehyde (PubChem-compound 207), alpha aminoadipic acid (CHEBI:37024), Pyridoxine (CHEBI:16709), Pyridoxine-glucoside (CHEBI:17382), P6C (CHEBI:16987)

Diagram labels: Vitamin B6 metabolism Fig. 34.1; Legend; Diet; Disease; Metabolite; Phosphorylated Metabolite; Absorption; Protein; Hepatic metabolism; Conversion; Modification; Catalysis; Connection to disease; TNSALP; (Brain) cell; Lysine degradation pathway Fig. 34.2; Catabolism of L-proline Fig. 34.3
Notes on components:
- Plpbp: "The pyridoxal 5'-phosphate-binding protein (PLPBP) is an evolutionarily conserved protein linked to pyridoxal 5'-phosphate-binding. Although mutations in PLPBP were shown to cause vitamin B6-dependent epilepsy, its cellular role and function remain elusive. " [PMID:31825581]
- Plpbp: Dimer [PMID:31825581]
- Pnpo: pyridoxamine 5'-phosphate oxidase
- Alpl: Alkaline phosphatase
- Akp3: Intestinal alkaline phosphatases
- P5C: delta1-pyrroline-5-carboxylate (P5C)
- PLP: Pyridoxal-5-Phosphate (=PLP)
- Aldh7a1: Aldehyde dehydrogenase 7 family, member A1, also known as ALDH7A1 or antiquitin
- Glutamic semialdehyde: Drawing in Chapter 11 Blau contains an error for this metabolite, one carbon is missing from the structure!
- Pyridoxine-glucoside: pyridoxine-5'-beta-D-glucoside aka PNG aka pyridoxine-glucoside
- P6C: piperideine-6-carboxylate
- RGD1566085 (Pdxkl1): Phosphate kinase
- RGD1566085 (Pdxkl1): Phosphate kinase, Pyridoxal kinase
Literature for components:
- Plpbp: PMID 31825581
References:
- Anja Fux et al. (2020) Biochemical and Proteomic Studies of Human Pyridoxal 5′-Phosphate-Binding Protein (PLPBP) ACS Chem Biol .. PMID 31825581
- Blau, N. et al. (2014) Physician's Guide to the Diagnosis, Treatment, and Follow-Up of Inherited Metabolic Diseases, Chapter 11 SBN 978-3-642-40337-8. ISBN 9783642403361
- Peter T Clayton (2006) B6-responsive disorders: a model of vitamin dependency J Inherit Metab Dis .. PMID 16763894